Carbon fixation pathways in prokaryotes in Ruegeria sp. (strain TM1040)
Subsystem of Path2Models BMID000000140659, a genome-scale metabolic model of Ruegeria sp. (strain TM1040). It holds 37 reactions and 82 genes.
The model assigns no subsystems; reactions are grouped by the KEGG pathway of their KEGG reaction, so a group may be only a fragment of its pathway. Arrows are two-way because the pipeline did not curate directions.

1. Succinate:CoA ligase (ADP-forming), EC 6.2.1.4, 6.2.1.5
   ADP + phosphate + succinyl-CoA(5-) <-> CoA + succinate(2-) + ATP  (intracellular)
   Genes: TM1040_3512 or TM1040_3514
   KEGG R00405

2. Succinate:(acceptor) oxidoreductase, EC 1.3.5.1, 1.3.99.1
   H(+) + succinate(2-) + FAD <-> H(+) + FADH2 + fumarate(2-)  (intracellular)
   Genes: TM1040_3525 or TM1040_3526 or TM1040_3527 or TM1040_3530
   KEGG R00408

3. (S)-malate hydro-lyase (fumarate-forming), EC 4.2.1.2
   H2O + fumarate(2-) <-> (S)-malate  (intracellular)
   Genes: TM1040_1452 or MetaCyc_GHCT_1478_MONOMER
   KEGG R01082

4. (S)-malate:NAD+ oxidoreductase, EC 1.1.1.299, 1.1.1.37, 1.1.1.38
   H(+) + NADH(2-) + oxaloacetate <-> NAD(+) + (S)-malate  (intracellular)
   Genes: TM1040_3517 or MetaCyc_GHCT_3584_MONOMER
   KEGG R00342

5. succinyl-CoA:malate CoA-transferase, EC 2.8.3.-
   succinyl-CoA(5-) + (S)-malate <-> (S)-malyl-CoA + succinate(2-)  (intracellular)
   Genes: TM1040_3520 or TM1040_3512 or TM1040_3514
   KEGG R00406

6. (3S)-3-carboxy-3-hydroxypropanoyl-CoA glyoxylate-lyase (acetyl-CoA-forming), EC 4.1.3.24
   acetyl-CoA(4-) + glyoxylate <-> (S)-malyl-CoA  (intracellular)
   Genes: TM1040_3165 or MetaCyc_GHCT_3218_MONOMER
   KEGG R00473

7. (S)-3-Hydroxybutanoyl-CoA:NAD+ oxidoreductase, EC 1.1.1.157, 1.1.1.211, 1.1.1.35
   H(+) + NADH(2-) + acetoacetyl-CoA(4-) <-> (S)-3-hydroxybutanoyl-CoA(4-) + NAD(+)  (intracellular)
   Genes: TM1040_0360 or TM1040_1562 or TM1040_2424
   KEGG R01975

8. (S)-3-Hydroxybutanoyl-CoA hydro-lyase, EC 4.2.1.-, 4.2.1.116, 4.2.1.17, 4.2.1.55
   H2O + crotonoyl-CoA(4-) <-> (S)-3-hydroxybutanoyl-CoA(4-)  (intracellular)
   Genes: TM1040_1562 or TM1040_3030 or MetaCyc_GHCT_447_MONOMER or MetaCyc_GHCT_1120_MONOMER or MetaCyc_GHCT_1235_MONOMER or MetaCyc_GHCT_1460_MONOMER or MetaCyc_GHCT_2681_MONOMER
   KEGG R03026

9. 5-methyltetrahydrofolate:NAD+ oxidoreductase, EC 1.5.1.20
   H(+) + NADH(2-) + (6R)-5,10-methylenetetrahydrofolate <-> 5-methyltetrahydrofolate(2-) + NAD(+)  (intracellular)
   Genes: TM1040_1185 or TM1040_1700 or MetaCyc_GHCT_1729_MONOMER
   KEGG R07168

10. isocitrate hydro-lyase (cis-aconitate-forming), EC 4.2.1.3
   H2O + cis-aconitate(3-) <-> isocitrate(3-)  (intracellular)
   Genes: TM1040_1006 or TM1040_1026
   KEGG R01900

11. Isocitrate:NADP+ oxidoreductase (decarboxylating), EC 1.1.1.42
   CO(2) + 2-oxoglutarate + NADPH <-> NADP(+) + isocitrate(3-)  (intracellular)
   Genes: TM1040_0477
   KEGG R00267

12. 3-oxopropanoate:NADP+ oxidoreductase (CoA-malonylating), EC 1.2.1.-, 1.2.1.18, 1.2.1.75
   H(+) + malonyl-CoA(5-) + NADPH <-> CoA + 3-oxopropanoate + NADP(+)  (intracellular)
   Genes: TM1040_1106
   KEGG R00740

13. 5,10-methylenetetrahydrofolate:NADP+ oxidoreductase, EC 1.5.1.5
   (6R)-5,10-methylenetetrahydrofolate + NADP(+) <-> (6R)-5,10-methenyltetrahydrofolate + NADPH  (intracellular)
   Genes: TM1040_2356 or MetaCyc_GHCT_2396_MONOMER
   KEGG R01220

14. 5,10-Methenyltetrahydrofolate 5-hydrolase (decyclizing), EC 3.5.4.9, 6.3.4.3
   H2O + (6R)-5,10-methenyltetrahydrofolate <-> H(+) + 10-formyltetrahydrofolate(2-)  (intracellular)
   Genes: TM1040_2356 or MetaCyc_GHCT_2396_MONOMER
   KEGG R01655

15. Formate:tetrahydrofolate ligase (ADP-forming), EC 3.5.4.9, 6.3.4.3
   ATP + formate + (6S)-5,6,7,8-tetrahydrofolate <-> 10-formyltetrahydrofolate(2-) + ADP + phosphate  (intracellular)
   Genes: TM1040_2358 or TM1040_0091 or TM1040_1475 or MetaCyc_GHCT_2398_MONOMER
   KEGG R00943

16. formate:NADP+ oxidoreductase, EC 1.2.1.2, 1.2.1.43
   formate + NADP(+) <-> CO(2) + NADPH  (intracellular)
   Genes: TM1040_0401 or TM1040_0402 or TM1040_0403 or TM1040_3190 or MetaCyc_GHCT_3249_MONOMER
   KEGG R00134

17. pyruvate:ferredoxin 2-oxidoreductase (CoA-acetylating), EC 1.2.7.-, 1.2.7.1
   H(+) + CO(2) + reduced ferredoxin + acetyl-CoA(4-) <-> CoA + oxidized ferredoxin + pyruvate  (intracellular)
   Genes: TM1040_1077 or TM1040_1078 or TM1040_1079 or TM1040_1096 or TM1040_2736 or TM1040_2775 or TM1040_3504
   KEGG R01196

18. 2-oxoglutarate:ferredoxin oxidoreductase (decarboxylating), EC 1.2.7.3
   2 H(+) + CO(2) + 2 reduced ferredoxin + succinyl-CoA(5-) <-> CoA + 2 oxidized ferredoxin + 2-oxoglutarate  (intracellular)
   Genes: TM1040_1096 or TM1040_2775 or TM1040_3504 or TM1040_3510 or TM1040_3511
   KEGG R01197

19. Pyruvate:carbon-dioxide ligase (ADP-forming), EC 6.4.1.1
   pyruvate + ATP + bicarbonate <-> H(+) + oxaloacetate + ADP + phosphate  (intracellular)
   Genes: TM1040_2028 or MetaCyc_GHCT_2060_MONOMER
   KEGG R00344

20. acetyl-CoA:oxaloacetate C-acetyltransferase [(pro-S)-carboxymethyl-forming, ADP-phosphorylating], EC 2.3.3.8, 4.1.3.6
   CoA + citrate + ATP <-> acetyl-CoA(4-) + oxaloacetate + ADP + phosphate  (intracellular)
   Genes: TM1040_1132 or TM1040_2728
   KEGG R00352

21. Acetate:CoA ligase (AMP-forming), EC 6.2.1.1
   diphosphate(3-) + AMP + acetyl-CoA(4-) <-> CoA + acetate + ATP  (intracellular)
   Genes: TM1040_0735 or TM1040_1489 or MetaCyc_GHCT_1517_MONOMER or MetaCyc_GHCT_3353_MONOMER
   KEGG R00235

22. ATP:acetate phosphotransferase, EC 2.7.2.1, 2.7.2.15
   acetyl phosphate(2-) + ADP <-> acetate + ATP  (intracellular)
   KEGG R00315

23. Acetyl-CoA:acetyl-CoA C-acetyltransferase, EC 2.3.1.16, 2.3.1.9
   CoA + acetoacetyl-CoA(4-) <-> 2 acetyl-CoA(4-)  (intracellular)
   Genes: TM1040_0067 or TM1040_1561 or TM1040_2790 or TM1040_3026 or TM1040_3272 or TM1040_3735
   KEGG R00238

24. Acetyl-CoA:carbon-dioxide ligase (ADP-forming), EC 6.4.1.2
   H(+) + malonyl-CoA(5-) + ADP + phosphate <-> acetyl-CoA(4-) + ATP + bicarbonate  (intracellular)
   Genes: TM1040_1517 or TM1040_1518 or TM1040_2676 or TM1040_3160 or TM1040_3257
   KEGG R00742

25. Propanoyl-CoA:carbon-dioxide ligase (ADP-forming), EC 6.4.1.3
   H(+) + (S)-methylmalonyl-CoA(5-) + ADP + phosphate <-> ATP + bicarbonate + propionyl-CoA(4-)  (intracellular)
   Genes: TM1040_1869 or TM1040_1877
   KEGG R01859

26. L-erythro-3-Methylmalyl-CoA glyoxylate-lyase (propanoyl-CoA-forming), EC 4.1.3.24
   glyoxylate + propionyl-CoA(4-) <-> (2R,3S)-β-methylmalyl-CoA  (intracellular)
   Genes: TM1040_3165
   KEGG R00934

27. R05076
   H2O + mesaconyl-C1-CoA <-> (2R,3S)-β-methylmalyl-CoA  (intracellular)
   Genes: TM1040_3523
   KEGG R05076

28. acetyl-CoA:phosphate acetyltransferase, EC 2.3.1.8
   CoA + acetyl phosphate(2-) <-> acetyl-CoA(4-) + phosphate  (intracellular)
   Genes: MetaCyc_GHCT_1601_MONOMER
   KEGG R00230

29. (3S)-citryl-CoA oxaloacetate-lyase (acetyl-CoA-forming), EC 4.1.3.34
   acetyl-CoA(4-) + oxaloacetate <-> (3S)-citryl-CoA(6-)  (intracellular)
   Genes: MetaCyc_GHCT_3218_MONOMER or MetaCyc_GHCT_3587_MONOMER
   KEGG R00354

30. phosphate:oxaloacetate carboxy-lyase (adding phosphate;phosphoenolpyruvate-forming), EC 4.1.1.31
   H(+) + oxaloacetate + phosphate <-> CO(2) + H2O + phosphoenolpyruvate  (intracellular)
   Genes: TM1040_2442
   KEGG R00345

31. ATP:pyruvate,phosphate phosphotransferase, EC 2.7.9.1
   pyruvate + ATP + phosphate <-> H(+) + diphosphate(3-) + AMP + phosphoenolpyruvate  (intracellular)
   Genes: TM1040_2309 or MetaCyc_GHCT_2349_MONOMER
   KEGG R00206

32. ATP:pyruvate,water phosphotransferase, EC 2.7.9.2
   H2O + pyruvate + ATP <-> 2 H(+) + AMP + phosphoenolpyruvate + phosphate  (intracellular)
   Genes: TM1040_2516
   KEGG R00199

33. citrate hydro-lyase (cis-aconitate-forming), EC 4.2.1.3, 4.2.1.4
   H2O + cis-aconitate(3-) <-> citrate  (intracellular)
   Genes: TM1040_1006 or TM1040_1026 or MetaCyc_GHCT_1024_MONOMER or MetaCyc_GHCT_1044_MONOMER
   KEGG R01325

34. (R)-Methylmalonyl-CoA CoA-carbonylmutase, EC 5.4.99.2
   succinyl-CoA(5-) <-> (R)-methylmalonyl-CoA(5-)  (intracellular)
   Genes: TM1040_1865
   KEGG R00833

35. Methylmalonyl-CoA epimerase, EC 5.1.99.1
   (R)-methylmalonyl-CoA(5-) <-> (S)-methylmalonyl-CoA(5-)  (intracellular)
   Genes: TM1040_0637
   KEGG R02765

36. 3-Hydroxypropionyl-CoA hydro-lyase, EC 4.2.1.116, 4.2.1.17
   H2O + acryloyl-CoA(4-) <-> 3-hydroxypropanoyl-CoA(4-)  (intracellular)
   Genes: TM1040_1562
   KEGG R03045

37. (3S)-citramalyl-CoA hydro-lyase (mesaconyl-C4-CoA-forming)
   (3S)-citramalyl-CoA(5-) <-> mesaconyl-C4-CoA + H2O  (intracellular)
   Genes: TM1040_3340
   KEGG R09282